Riboflavin biosynthesis in Veillonella tobetsuensis

Class: Cofactor biosynthesis. Proteins placed by automatic annotation (unreviewed entries).

Sub-pathway: 2-hydroxy-3-oxobutyl phosphate from D-ribulose 5-phosphate
Step 1 of 1: 3,4-dihydroxy-2-butanone-4-phosphate synthase (EC 4.1.99.12); GTP cyclohydrolase II (EC 3.5.4.25). Genes: ribA (PAGU1579_10930, A0A480B051)
  D-ribulose 5-phosphate = (2S)-2-hydroxy-3-oxobutyl phosphate + formate + H(+) [RHEA:18457]
  GTP + 4 H2O = 2,5-diamino-6-hydroxy-4-(5-phosphoribosylamino)-pyrimidine + formate + 2 phosphate + 3 H(+) [RHEA:23704]

Sub-pathway: 5-amino-6-(D-ribitylamino)uracil from GTP
Step 2 of 4: diaminohydroxyphosphoribosylaminopyrimidine deaminase (EC 3.5.4.26); 5-amino-6-(5-phosphoribosylamino)uracil reductase (EC 1.1.1.193). Genes: ribD (PAGU1579_10910, A0A480B685)
  2,5-diamino-6-hydroxy-4-(5-phosphoribosylamino)-pyrimidine + H2O + H(+) = 5-amino-6-(5-phospho-D-ribosylamino)uracil + NH4(+) [RHEA:21868]
  5-amino-6-(5-phospho-D-ribitylamino)uracil + NADP(+) = 5-amino-6-(5-phospho-D-ribosylamino)uracil + NADPH + H(+) [RHEA:17845]

Sub-pathway: riboflavin from 2-hydroxy-3-oxobutyl phosphate and 5-amino-6-(D-ribitylamino)uracil
Step 1 of 2: 6,7-dimethyl-8-ribityllumazine synthase (EC 2.5.1.78). Genes: ribH (PAGU1579_10940, A0A480AZD2)
  (2S)-2-hydroxy-3-oxobutyl phosphate + 5-amino-6-(D-ribitylamino)uracil = 6,7-dimethyl-8-(1-D-ribityl)lumazine + phosphate + 2 H2O + H(+) [RHEA:26152]
